7,8-dihydroneopterin triphosphate biosynthesis in Colletotrichum shisoi

Class: Cofactor biosynthesis. Proteins placed by automatic annotation (unreviewed entries).

Other members. Genes: Gch-1 (CSHISOI_06248, A0A5Q4BR05)
